Energy Metabolism in Chlorobaculum limnaeum DSM 1677
Subsystem of EMBL GEMs Chlorobaculum limnaeum DSM 1677, a genome-scale metabolic model of Chlorobaculum limnaeum DSM 1677. It holds 7 reactions and 5 genes.
The model file names no subsystems; reactions are grouped by the subsystem or pathway that their identifiers have in BiGG, VMH, KEGG or MetaCyc, so a group may be only a fragment of its pathway.

reaction | equation | compartment | EC | gene rule | PMID
Quinon:iron(III) oxidoreductase | 2 Fe3+ [extracellular space] + Ubiquinol [cytosol] → 2 Fe2+ [extracellular space] + 2 H+ [extracellular space] + Ubiquinone [cytosol] | several | - | - | -
NAD:FAD oxidoreductase | FADH2 + 2 NAD+ + Ferredoxin (reduced form 4:2) ⇌ FAD + 2 NADH + Ferredoxin (oxidized form 4:2) | cytosol | - | WP_069810969.1 and WP_069810970.1 | -
NADH dehydrogenase | 3 H+ [cytosol] + NADH [cytosol] + Ubiquinone [cytosol] → NAD+ [cytosol] + 2 H+ [extracellular space] + Ubiquinol [cytosol] | several | - | WP_069808821.1 | -
Cytochrome-c oxidase (2 protons translocated) periplasm | 4 H+ [cytosol] + 0.5 O2 [cytosol] + 2 Ferrocytochrome C [cytosol] → H2O [cytosol] + 2 H+ [periplasm] + 2 Ferricytochrome c [cytosol] | several | 1.9.3.1 | - | -
Cytochrome b Cytochrome c electron transfer | Ferrocytochrome c C42H53FeN8O6S2 + Ferricytochrome c ⇌ Ferricytochrome b + Ferrocytochrome C | cytosol | - | WP_069809604.1 | -
Cytochrome b Menaquinone oxidoreductase | Menaquinol 8 [cytosol] + 2 Ferricytochrome b [cytosol] → Menaquinone 8 [cytosol] + 2 H+ [periplasm] + 2 Ferrocytochrome c C42H53FeN8O6S2 [cytosol] | several | - | - | -
Menaquinone:FAD oxidoreductase | FADH2 + Menaquinone 8 → FAD + Menaquinol 8 | cytosol | - | WP_069810969.1 and WP_069810970.1 and WP_069810972.1 | -

Genes: WP_069809604.1, WP_069810969.1, WP_069810970.1, WP_069810972.1, WP_069808821.1